Organism: Coffea canephora
Source: MapMan bin assignment (PLAZA 5.0)

Genes assigned to this bin (1):
- Cc06_g05210

MapMan bin: Lipid metabolism > phytosterol biosynthesis > plant sterol pathway > sterol delta14 reductase
Identifier: 5.5.1.3
Parent bin: Lipid metabolism > phytosterol biosynthesis > plant sterol pathway
